# alpha-Linolenic acid metabolism - Actinoplanes ianthinogenes
KEGG pathway aih00592
Organism: Actinoplanes ianthinogenes (Prokaryotes > Bacteria > Actinomycetota > Actinoplanes)
Projected from a reference pathway through KEGG orthologs, so not all of it need apply to this organism.
Class: Metabolism > Lipid metabolism

Reactions
OPC8-CoA => trans-2-Enoyl-OPC8-CoA. OPC8-CoA + FAD <=> trans-2-Enoyl-OPC8-CoA + FADH2 (R07888, EC 1.3.3.6). Catalysed by acyl-CoA oxidase: Aiant_14610.
3-Oxo-OPC8-CoA => OPC6-CoA. OPC6-CoA + Acetyl-CoA <=> CoA + 3-Oxo-OPC8-CoA (R07891, EC 2.3.1.16). Catalysed by acetyl-CoA acyltransferase: atoB_2 (Aiant_18440), Aiant_18700, fadA_1 (Aiant_29080), fadA_3 (Aiant_87100).
OPC6-CoA => trans-2-Enoyl-OPC6-CoA. OPC6-CoA + FAD <=> trans-2-Enoyl-OPC6-CoA + FADH2 (R07892, EC 1.3.3.6). Catalysed by acyl-CoA oxidase: Aiant_14610.
3-Oxo-OPC6-CoA => OPC4-CoA. OPC4-CoA + Acetyl-CoA <=> CoA + 3-Oxo-OPC6-CoA (R07895, EC 2.3.1.16). Catalysed by acetyl-CoA acyltransferase: atoB_2, Aiant_18700, fadA_1, fadA_3.
OPC4-CoA => trans-2-Enoyl-OPC4-CoA. OPC4-CoA + FAD <=> trans-2-Enoyl-OPC4-CoA + FADH2 (R07896, EC 1.3.3.6). Catalysed by acyl-CoA oxidase: Aiant_14610.
3-Oxo-OPC4-CoA => (+)-7-Isojasmonic acid CoA. (+)-7-Isojasmonic acid CoA + Acetyl-CoA <=> CoA + 3-Oxo-OPC4-CoA (R07899, EC 2.3.1.16). Catalysed by acetyl-CoA acyltransferase: atoB_2, Aiant_18700, fadA_1, fadA_3.
